Flp/Tad pili in Seonamhaeicola S2-3

Genome GCF_001971785.1 (Bacteroidota); 1 of 12 orthologous groups present.

- TadD, Flp/Tad pilus assembly pilotin TadD, contains TPR repeats (COG5010): BWZ22_RS02785 (WP_076697848.1, 460 aa)
Not found in this genome: CpaA (COG4960), CpaB (COG3745), CpaC (COG4964), CpaE (COG4963), CpaF (COG4962), Flp (COG3847), RcpB (COG6008), TadB (COG4965), TadC (COG2064), TadE (COG4961), TadF (COG6007)
